Organism: Pseudopedobacter saltans DSM 12145, genome GCF_000190735.1 (Bacteroidota); 6 of 8 orthologous groups of one pathway present.

- UbiE, Ubiquinone/menaquinone biosynthesis C-methylase UbiE/MenG (COG2226): PEDSA_RS06055 (WP_041536987.1, 238 aa), PEDSA_RS06065 (WP_013632285.1, 252 aa), PEDSA_RS07050 (WP_013632475.1, 272 aa), PEDSA_RS08875 (WP_013632823.1, 232 aa), PEDSA_RS09820 (WP_013633005.1, 243 aa), PEDSA_RS10775 (WP_013633196.1, 235 aa)
- BioF, 7-keto-8-aminopelargonate synthetase (COG0156; EC 2.3.1.47): PEDSA_RS00700 (WP_013631228.1, 413 aa), PEDSA_RS16770 (WP_013634355.1, 371 aa)
- BioA, Adenosylmethionine-8-amino-7-oxononanoate aminotransferase (COG0161; EC 2.6.1.62): PEDSA_RS16755 (WP_013634352.1, 422 aa)
- BioD, Dethiobiotin synthetase (COG0132; EC 6.3.3.3): PEDSA_RS16765 (WP_013634354.1, 203 aa)
- BioB, Biotin synthase (COG0502; EC 2.8.1.6): PEDSA_RS16760 (WP_013634353.1, 331 aa)
- BirA2, Biotin-protein ligase (COG0340; EC 6.3.4.15): PEDSA_RS15095 (WP_013634026.1, 252 aa)
Not found in this genome: CypX (COG2124), BioW (COG1424)

Pathway or system: Biotin biosynthesis.
